XMP biosynthesis via de novo pathway in Nitrospira defluvii

Class: Purine metabolism. Proteins placed by automatic annotation (unreviewed entries).

Sub-pathway: XMP from IMP
Step 1 of 1: IMP dehydrogenase (EC 1.1.1.205). Genes: guaB (NIDE1421, B3U4L0)
  IMP + NAD(+) + H2O = XMP + NADH + H(+) [RHEA:11708]
